Protoheme biosynthesis in Pasteurella felis

Class: Porphyrin-containing compound metabolism. Proteins placed by automatic annotation (unreviewed entries).

Sub-pathway: protoheme from protoporphyrin-IX
Step 1 of 1: protoporphyrin ferrochelatase (EC 4.98.1.1); coproporphyrin ferrochelatase (EC 4.99.1.9). Genes: hemH (B0188_11010, A0A1T0ASL1)
  heme b + 2 H(+) = protoporphyrin IX + Fe(2+) [RHEA:22584]
  Fe-coproporphyrin III + 2 H(+) = coproporphyrin III + Fe(2+) [RHEA:49572]
